7,8-dihydroneopterin triphosphate biosynthesis in Sphingobacterium zhuxiongii

Class: Cofactor biosynthesis. Proteins placed by automatic annotation (unreviewed entries).

Sub-pathway: 7,8-dihydroneopterin triphosphate from GTP
Step 1 of 1: GTP cyclohydrolase I (EC 3.5.4.16). Genes: folE (GFH32_18005, A0A5Q0QGC8)
  GTP + H2O = 7,8-dihydroneopterin 3'-triphosphate + formate + H(+) [RHEA:17473]
